Two-component system - Bacillus bombysepticus
KEGG pathway bby02020
Organism: Bacillus bombysepticus (Prokaryotes > Bacteria > Bacilli > Bacillus)
Projected from a reference pathway through KEGG orthologs, so not all of it need apply to this organism.
Class: Environmental Information Processing > Signal transduction

Interactions and regulation (reference wiring, genes placed by orthology):
  Key: -> activation, -| inhibition, => induced expression, =| repressed expression, --- binding, -+- dissociation, ..> indirect effect, -/- lost interaction, ... state change.
  Orthophosphate is linked to CY96_22090 [phoR]/CY96_08885 [phoR] (relation type not given)
  CY96_22090 [phoR]/CY96_08885 [phoR] -> CY96_22095 [phoB1]/CY96_08955 [phoB1]/CY96_13100 [phoB1] (phosphorylation)
  CY96_22095 [phoB1]/CY96_08955 [phoB1]/CY96_13100 [phoB1] => CY96_20910 [ALP]/CY96_13765 [ALP]
  CY96_24725 [comP] -> CY96_24730 [comA] (phosphorylation)
  Potassium cation -> CY96_02965 [kdpD]
  Bacitracin/Ramoplanin A2/Vancomycin is linked to CY96_06360 [liaS] (relation type not given)
  CY96_06360 [liaS] -> CY96_06365 [liaR] (phosphorylation)
  CY96_06365 [liaR] => CY96_06345 [liaI]; CY96_06360 [liaS]; CY96_06365 [liaR]
  CY96_25895 [desK] -> CY96_25890 [desR] (phosphorylation)
  CY96_25890 [desR] => CY96_13750 [FAD6]
  Oxygen is linked to CY96_06555 [resE] (relation type not given)
  CY96_06555 [resE] -> CY96_06550 [resD] (phosphorylation)
  CY96_06550 [resD] => CY96_18810 [COX15]
  CY96_26445 [vicK] -> CY96_26450 [vicR] (phosphorylation)
  CY96_23345 [yxdK]/CY96_11760 [yxdK] -> CY96_11755 [yxdJ] (phosphorylation)
  CY96_11755 [yxdJ] => CY96_11775 [yxdL]/CY96_23360 [yxdL]; CY96_11780 [yxdM] group (CY96_11780 [yxdM], CY96_28775 [yxdM], CY96_23350 [yxdM], CY96_23355 [yxdM], CY96_23365 [yxdM], CY96_09075 [yxdM])
  CY96_02015 [ciaR] => CY96_02015 [ciaR]
  the complex of CY96_04310 [cheA]/CY96_07310 [cheA] + CY96_02555 [mcp] group (CY96_02555 [mcp], CY96_01940 [mcp], CY96_02035 [mcp], CY96_04830 [mcp], CY96_01270 [mcp], CY96_01185 [mcp], CY96_24230 [mcp], CY96_15935 [mcp], CY96_24355 [mcp], CY96_24360 [mcp], CY96_24530 [mcp], CY96_09120 [mcp], CY96_16570 [mcp], CY96_27810 [mcp]) -> CY96_07305 [cheY]; CY96_07440 [cheV] (phosphorylation)
  CY96_04305 [cheR]/CY96_07330 [cheR] -> CY96_02555 [mcp] group (methylation)
  CY96_12375 [vanSB]/CY96_28410 [vanSC] -> CY96_12370 [vanRB]/CY96_24325 [vanRB]/CY96_28405 [vanRC] (phosphorylation)
  CY96_12370 [vanRB]/CY96_24325 [vanRB]/CY96_28405 [vanRC] => CY96_15490 [vanY] group (CY96_15490 [vanY], CY96_21705 [vanY], CY96_23405 [vanY], CY96_09360 [vanY]); CY96_13760 [vanW]
  CY96_12045 [arlS] -> CY96_12040 [arlR] (phosphorylation)
  CY96_05875 [kinB] group (CY96_05875 [kinB], CY96_16635 [kinB], CY96_11970 [kinB], CY96_19120 [kinB]) -> CY96_25810 [spo0F] (phosphorylation)
  CY96_25810 [spo0F] -> CY96_21390 [spo0B] (phosphorylation)
  CY96_21390 [spo0B] -> CY96_20045 [spo0A] (phosphorylation)
  CY96_14445 [kinA] -> CY96_25810 [spo0F] (phosphorylation)
  CY96_05845 [kinD] -> CY96_25810 [spo0F]; CY96_20045 [spo0A] (phosphorylation)
  Magnesium cation/Citrate is linked to CY96_03875 [citS] (relation type not given)
  CY96_03875 [citS] -> CY96_03880 [citT] (phosphorylation)
  (S)-Malate is linked to CY96_02040 [yufL] (relation type not given)
  CY96_02040 [yufL] -> CY96_02045 [malR]
  CY96_02045 [malR] => CY96_02055 [ME2]/CY96_08185 [ME2]/CY96_22170 [ME2]; CY96_02050 [maeN]
  CY96_26330 [lytS] -> CY96_26325 [lytT] (phosphorylation)
  CY96_26325 [lytT] => CY96_26320 [lrgA]; CY96_26315 [lrgB]
  L-Glutamine is linked to CY96_08190 [glnK]/CY96_14525 [glnK] (relation type not given)
  CY96_08190 [glnK]/CY96_14525 [glnK] -> CY96_08195 [glnL]/CY96_14520 [glnL] (phosphorylation)
  CY96_08195 [glnL]/CY96_14520 [glnL] => CY96_01560 [glsA]/CY96_14530 [glsA]; CY96_14540 [glnT]

Genes:
  CY96_22090: alkaline phosphatase [K07636; EC 2.7.13.3]
  CY96_08885: membrane protein [K07636; EC 2.7.13.3]
  CY96_22095: chemotaxis protein CheY [K07658]
  CY96_08955: regulator [K07658]
  CY96_13100: regulator [K07658]
  CY96_20910: alkaline phosphatase [K01077; EC 3.1.3.1]
  CY96_13765: alkaline phosphatase [K01077; EC 3.1.3.1]
  CY96_02730: phosphate-binding protein [K02040]
  CY96_20540: phosphate ABC transporter substrate-binding protein [K02040]
  CY96_07450: flagellin [K02406]
  CY96_07455: flagellin [K02406]
  CY96_07295: flagellar motor protein MotP [K02556]
  CY96_21700: flagellar motor protein MotA [K02556]
  CY96_02965: histidine kinase [K07646; EC 2.7.13.3]
  CY96_02950: potassium ABC transporter ATPase [K01546]
  CY96_02955: potassium-transporting ATPase subunit B [K01547; EC 7.2.2.6]
  CY96_02960: potassium-transporting ATPase subunit C [K01548]
  CY96_06555: histidine kinase [K07651; EC 2.7.13.3]
  CY96_06550: transcriptional regulator [K07775]
  CY96_18810: heme A synthase [K02259; EC 1.17.99.9]
  CY96_26445: histidine kinase [K07652; EC 2.7.13.3]
  CY96_26450: PhoP family transcriptional regulator [K07668]
  CY96_26585: chromosomal replication initiation protein [K02313]
  CY96_14430: histidine kinase [K10681; EC 2.7.13.3]
  CY96_03445: bacitracin ABC transporter ATP-binding protein [K11631]
  CY96_23310: bacitracin ABC transporter ATP-binding protein [K11631]
  CY96_03450: permease [K11632]
  CY96_23305: ABC transporter permease [K11632]
  CY96_06025: alanine-phosphoribitol ligase [K03367; EC 6.1.1.13]
  CY96_29635: peptide synthetase [K03367; EC 6.1.1.13]
  CY96_06020: alanine transporter [K03739]
  CY96_06015: alanine-phosphoribitol ligase [K14188; EC 6.1.1.13]
  CY96_06010: alanine transporter [K03740]
  CY96_13010: alanine transporter [K03740]
  CY96_06495: lysylcardiolipin synthase / lysyltransferase [K14205; EC 2.3.2.3]
  CY96_23345: membrane protein [K11633; EC 2.7.13.3]
  CY96_11760: membrane protein [K11633; EC 2.7.13.3]
  CY96_11755: transcriptional regulator [K11634]
  CY96_11775: bacitracin ABC transporter ATP-binding protein [K11635]
  CY96_23360: bacitracin ABC transporter ATP-binding protein [K11635]
  CY96_11780: ABC transporter permease [K11636]
  CY96_28775: ABC transporter permease [K11636]
  CY96_23350: ABC transporter permease [K11636]
  CY96_23355: ABC transporter permease [K11636]
  CY96_23365: ABC transporter permease [K11636]
  CY96_09075: ABC transporter permease [K11636]
  CY96_02015: response regulator [K14983]
  CY96_12375: histidine kinase [K18345; EC 2.7.13.3]
  CY96_28410: histidine kinase [K18350; EC 2.7.13.3]
  CY96_12370: transcriptional regulator [K18344]
  CY96_24325: transcriptional regulator [K18344]
  CY96_28405: transcriptional regulator [K18349]
  CY96_15490: peptidase M15 [K07260; EC 3.4.17.14]
  CY96_21705: D-alanyl-D-alanine carboxypeptidase [K07260; EC 3.4.17.14]
  CY96_23405: D-alanyl-D-alanine carboxypeptidase [K07260; EC 3.4.17.14]
  CY96_09360: D-alanyl-D-alanine carboxypeptidase [K07260; EC 3.4.17.14]
  CY96_13760: vancomycin resistance protein [K18346]
  CY96_12045: histidine kinase [K18940; EC 2.7.13.3]
  CY96_12040: PhoB family transcriptional regulator [K18941]
  CY96_27575: hypothetical protein [K20483; EC 3.13.2.4]
  CY96_27565: hypothetical protein [K20484; EC 3.13.2.4]
  CY96_27570: ABC transporter ATP-binding protein [K20485]
  CY96_27560: BacP protein [K20486; EC 3.4.21.-]
  CY96_27455: hypothetical protein [K20486; EC 3.4.21.-]
  CY96_14445: sporulation kinase [K02491; EC 2.7.13.3]
  CY96_05875: sporulation kinase [K07697; EC 2.7.13.3]
  CY96_16635: sporulation kinase [K07697; EC 2.7.13.3]
  CY96_11970: histidine kinase [K07697; EC 2.7.13.3]
  CY96_19120: sporulation kinase [K07697; EC 2.7.13.3]
  CY96_23720: kinase [K06347]
  CY96_05845: histidine kinase [K13532; EC 2.7.13.3]
  CY96_25810: chemotaxis protein CheY [K02490]
  CY96_21390: sporulation protein [K06375; EC 2.7.-.-]
  CY96_20045: chemotaxis protein CheY [K07699]
  CY96_03875: ATPase [K11637; EC 2.7.13.3]
  CY96_03880: transcriptional regulator [K11638]
  CY96_02040: histidine kinase [K11614; EC 2.7.13.3]
  CY96_02045: response regulator [K11615]
  CY96_02055: malate dehydrogenase [K00027; EC 1.1.1.38]
  CY96_08185: malate dehydrogenase [K00027; EC 1.1.1.38]
  CY96_22170: malate dehydrogenase [K00027; EC 1.1.1.38]
  CY96_02050: malate permease [K11616]
  CY96_26330: histidine kinase [K07704; EC 2.7.13.3]
  CY96_26325: two-component response regulator [K07705]
  CY96_26320: murein hydrolase transporter LrgA [K05338]
  CY96_26315: antiholin LrgB [K05339]
  narZ (CY96_09725): nitrate reductase [K00370; EC 1.7.5.1, 1.7.99.-]
  narH (CY96_09730): nitrate reductase [K00371; EC 1.7.5.1, 1.7.99.-]
  CY96_09740: nitrate reductase [K00374; EC 1.7.5.1, 1.7.99.-]
  CY96_09735: nitrate reductase [K00373]
  CY96_24725: competence protein comp [K07680; EC 2.7.13.3]
  CY96_24730: competence protein ComA [K07691]
  CY96_27540: histidine kinase [K07777; EC 2.7.13.3]
  CY96_25895: histidine kinase [K07778; EC 2.7.13.3]
  CY96_25890: transcriptional regulator [K07693]
  CY96_13750: fatty acid desaturase [K10255; EC 1.14.19.23, 1.14.19.45]
  CY96_06360: histidine kinase [K11617; EC 2.7.13.3]
  CY96_06365: LuxR family transcriptional regulator [K11618]
  CY96_06345: flagellar basal body rod protein [K11619]
  CY96_06355: transporter [K11622]
  CY96_28140: pilus assembly protein CpaB [K02279]
  CY96_28150: Type II secretion system protein [K02283; EC 7.4.2.8]
  CY96_28155: membrane protein [K12510]
  CY96_17530: glutamine synthetase [K01915; EC 6.3.1.2]
  CY96_10355: CoA-transferase [K01034; EC 2.8.3.8, 2.8.3.9]
  CY96_10360: CoA-transferase [K01035; EC 2.8.3.8, 2.8.3.9]
  CY96_15535: short-chain fatty acid transporter [K02106]
  CY96_19205: acetyl-CoA acetyltransferase [K00626; EC 2.3.1.9]
  CY96_17120: acetyl-CoA acetyltransferase [K00626; EC 2.3.1.9]
  CY96_25850: acetyl-CoA acetyltransferase [K00626; EC 2.3.1.9]
  CY96_24705: RNA polymerase sigma54 factor [K03092]
  CY96_04305: chemotaxis protein CheR [K00575; EC 2.1.1.80]
  CY96_07330: chemotaxis protein CheR [K00575; EC 2.1.1.80]
  CY96_02555: chemotaxis protein [K03406]
  CY96_01940: chemotaxis protein [K03406]
  CY96_02035: chemotaxis protein [K03406]
  CY96_04830: chemotaxis protein [K03406]
  CY96_01270: chemotaxis protein [K03406]
  CY96_01185: chemotaxis protein [K03406]
  CY96_24230: chemotaxis protein [K03406]
  CY96_15935: chemotaxis protein [K03406]
  CY96_24355: chemotaxis protein [K03406]
  CY96_24360: chemotaxis protein [K03406]
  CY96_24530: chemotaxis protein [K03406]
  CY96_09120: chemotaxis protein [K03406]
  CY96_16570: chemotaxis protein [K03406]
  CY96_27810: chemotaxis protein [K03406]
  CY96_04310: histidine kinase [K03407; EC 2.7.13.3]
  CY96_07310: chemotaxis protein CheA [K03407; EC 2.7.13.3]
  CY96_07305: chemotaxis protein CheY [K03413]
  CY96_07440: chemotaxis protein CheV [K03415]
  CY96_08190: histidine kinase [K07717; EC 2.7.13.3]
  CY96_14525: histidine kinase [K07717; EC 2.7.13.3]
  CY96_08195: transcriptional regulator [K07719]
  CY96_14520: transcriptional regulator [K07719]
  CY96_01560: glutaminase [K01425; EC 3.5.1.2]
  CY96_14530: glutaminase [K01425; EC 3.5.1.2]
  CY96_14540: sodium:alanine symporter [K11626]
  CY96_23160: cytochrome D ubiquinol oxidase subunit I [K00425; EC 7.1.1.7]
  CY96_25160: cytochrome D ubiquinol oxidase subunit I [K00425; EC 7.1.1.7]
  CY96_08780: cytochrome D ubiquinol oxidase subunit I [K00425; EC 7.1.1.7]
  CY96_25165: membrane protein [K00426; EC 7.1.1.7]
  CY96_18980: cytochrome C oxidase assembly protein [K00426; EC 7.1.1.7]
  CY96_08785: nitrate reductase [K00426; EC 7.1.1.7]
  CY96_23165: cytochrome C oxidase assembly protein [K00426; EC 7.1.1.7]
  CY96_01410: phosphotyrosine protein phosphatase [K25307; EC 3.1.3.48]
  CY96_25050: UDP-N-acetylglucosamine 2-epimerase [K01791; EC 5.1.3.14]
  CY96_16600: glycosyl hydrolase family 5 [K01179; EC 3.2.1.4]
